Glycolysis in Kytococcus schroeteri

Class: Carbohydrate degradation. Proteins placed by automatic annotation (unreviewed entries).

Sub-pathway: D-glyceraldehyde 3-phosphate and glycerone phosphate from D-glucose
Step 2 of 4: glucose-6-phosphate isomerase (EC 5.3.1.9). Genes: pgi (CYJ76_01050, A0A2I1PE33)
  alpha-D-glucose 6-phosphate = beta-D-fructose 6-phosphate [RHEA:11816]
Step 4 of 4: fructose-bisphosphate aldolase (EC 4.1.2.13). Genes: CYJ76_10730 (A0A2I1P8D0)
  beta-D-fructose 1,6-bisphosphate = D-glyceraldehyde 3-phosphate + dihydroxyacetone phosphate [RHEA:14729]

Sub-pathway: D-glyceraldehyde 3-phosphate from glycerone phosphate
Step 1 of 1: triose-phosphate isomerase (EC 5.3.1.1). Genes: tpiA (CYJ76_01080, A0A2I1PE10)
  D-glyceraldehyde 3-phosphate = dihydroxyacetone phosphate [RHEA:18585]

Sub-pathway: pyruvate from D-glyceraldehyde 3-phosphate
Step 2 of 5: phosphoglycerate kinase (EC 2.7.2.3). Genes: pgk (CYJ76_01085, A0A2I1PE07)
  (2R)-3-phosphoglycerate + ATP = (2R)-3-phospho-glyceroyl phosphate + ADP [RHEA:14801]
Step 3 of 5: phosphoglycerate mutase (2,3-diphosphoglycerate-dependent) (EC 5.4.2.11); phosphoglycerate mutase (2,3-diphosphoglycerate-independent) (EC 5.4.2.12). Genes: gpmA (CYJ76_09165, A0A2I1P9A6)
  (2R)-2-phosphoglycerate = (2R)-3-phosphoglycerate [RHEA:15901]
Step 4 of 5: phosphopyruvate hydratase (EC 4.2.1.11). Genes: eno (CYJ76_10150, A0A2I1P8N4)
  (2R)-2-phosphoglycerate = phosphoenolpyruvate + H2O [RHEA:10164]
Step 5 of 5: pyruvate kinase (EC 2.7.1.40). Genes: pyk (CYJ76_07780, A0A2I1PA02)
  pyruvate + ATP = phosphoenolpyruvate + ADP + H(+) [RHEA:18157]

Not placed at a step:
Other members. Genes: CYJ76_12025 (A0A2I1P7Q0)
